Asparagine degradation I

Organism: Arabidopsis thaliana
Source: Plant Reactome R-ATH-1119393; GO: obsolete L-asparagine catabolic process via L-aspartate (GO:0033345)

Inferred computationally, by protein orthology, from the curated rice pathway; names of forms and residue numbers follow that pathway's proteins.

Parent pathway: Amino acid catabolism

Steps in order:

Reaction 1: Asparaginase
Equation: H2O + L-Asn => L-Asp + NH3
Location: cytosol
Enzyme or catalyst: asparaginase, asparaginase activity (EC 3.5.1.1)
Where:
  L-Asn = L-asparagine zwitterion
  L-Asp = L-aspartate(1-)
  asparaginase = any of AT4G00590, AT5G61540, ASPGA1, ASPGB1
Followed by: step 2
Leads on, in another pathway, to: Aspartate aminotransferase (in Aspartate biosynthesis I); Conversion of L-Glu to L-Asp (in Asparagine biosynthesis)

Reaction 2: Aspartate aminotransferase
Equation: L-Asp + 2OG => L-Glu + OA
Location: cytosol
Where:
  2OG = 2-oxoglutarate(2-)
  L-Glu = L-glutamate(1-)
  OA = oxaloacetate(2-)

Members (4): ASPGA1, ASPGB1, AT4G00590, AT5G61540